Organism: Egibacter rhizosphaerae. Proteins placed by automatic annotation (unreviewed entries).

Member: enoyl-[acyl-carrier-protein] reductase (NADH) (EC 1.3.1.9). Genes: fabI (ER308_20395, A0A411YKE6)
  a 2,3-saturated acyl-[ACP] + NAD(+) = a (2E)-enoyl-[ACP] + NADH + H(+) [RHEA:10240]

Pathway: mycolic acid biosynthesis (lipid metabolism) in Egibacter rhizosphaerae.
